# Coenzyme metabolism > chlorophyll metabolism > chlorophyll catabolism > chlorophyll b reductase complex

Organism: Manihot esculenta
Source: MapMan bin assignment (MapMan store resource 540)

Coenzyme metabolism > chlorophyll metabolism > chlorophyll catabolism > chlorophyll b reductase complex > component NYC1 (2):
LOC110602939 LOC110612182

Identifier: 7.13.2.4
Parent bin: Coenzyme metabolism > chlorophyll metabolism > chlorophyll catabolism
Child terms with annotated genes: Coenzyme metabolism > chlorophyll metabolism > chlorophyll catabolism > chlorophyll b reductase complex > component NYC1 (2)
